Organism: Aspergillus campestris IBT 28561. Proteins placed by automatic annotation (unreviewed entries).

Sub-pathway: CDP-diacylglycerol from sn-glycerol 3-phosphate
Step 3 of 3: phosphatidate cytidylyltransferase (EC 2.7.7.41). Genes: P168DRAFT_255920 (A0A2I1CXX4)
  a 1,2-diacyl-sn-glycero-3-phosphate + CTP + H(+) = a CDP-1,2-diacyl-sn-glycerol + diphosphate [RHEA:16229]

Not placed at a step:
Other members. Genes: P168DRAFT_263356 (A0A2I1DGH9)

Pathway: CDP-diacylglycerol biosynthesis (phospholipid metabolism) in Aspergillus campestris IBT 28561.
